Biotin metabolism in Clostridium methoxybenzovorans SR3
Subsystem of AGORA2 Clostridium methoxybenzovorans SR3, a genome-scale metabolic model of Clostridium methoxybenzovorans SR3, version 2.01. It holds 3 reactions and 9 genes.

- Biotinyl-5-AMP + Diphosphate => ATP + Biotin + H+ in the cytosol. biotin-[acetyl-CoA-carboxylase] ligase, irreversible (EC 6.2.1.11, 6.3.4.9, 6.3.4.10, 6.3.4.11, 6.3.4.15), encoded by g.209093.CDS.2524.
- Holocarboxylase (biotin covalent bound to Lys residue of apoC) + ATP + Bicarbonate => ADP + Carboxybiotin-carboxyl-carrier protein + H+ + phosphate in the cytosol. biotin-carboxyl-carrier-protein:carbon-dioxide ligase (ADP-forming), encoded by g.209093.CDS.2524 and g.209093.CDS.5767 and g.209093.CDS.2524 and g.209093.CDS.5056.
- Biocytin + H2O => Biotin + L-lysine in the cytosol. Biotinidase (Biotin) (EC 3.5.1.12), encoded by g.209093.CDS.1349 or g.209093.CDS.4424 or g.209093.CDS.1354 or g.209093.CDS.1719 or g.209093.CDS.1500 or g.209093.CDS.5747.

Genes: g.209093.CDS.2524, g.209093.CDS.5767, g.209093.CDS.5056, g.209093.CDS.1349, g.209093.CDS.4424, g.209093.CDS.1354, g.209093.CDS.1719, g.209093.CDS.1500, g.209093.CDS.5747